One subsystem of EMBL GEMs Salibacterium halotolerans S7, a genome-scale metabolic model of Salibacterium halotolerans S7: 6 reactions and 7 genes.
The model file names no subsystems; reactions are grouped by the subsystem or pathway that their identifiers have in BiGG, VMH, KEGG or MetaCyc, so a group may be only a fragment of its pathway.

1. Alanine racemase, EC 5.1.1.1
   L-Alanine ⇌ D-Alanine  (cytosol)
   Genes: WP_093339141.1

2. L-alanine transaminase, EC 2.6.1.2
   2-Oxoglutarate + L-Alanine ⇌ L-Glutamate + Pyruvate  (cytosol)
   Genes: WP_093336302.1

3. Aspartate transaminase, EC 2.6.1.1
   2-Oxoglutarate + L-Aspartate ⇌ L-Glutamate + Oxaloacetate  (cytosol)
   Genes: WP_093336006.1 or WP_093338412.1

4. L-asparaginase, EC 3.5.1.38
   L-Asparagine + H2O → L-Aspartate + Ammonium  (cytosol)
   Genes: WP_093335926.1

5. Asparagine synthase (glutamine-hydrolysing), EC 6.3.5.4
   L-Aspartate + ATP + L-Glutamine + H2O → AMP + L-Asparagine + L-Glutamate + H+ + Diphosphate  (cytosol)
   Genes: WP_093335440.1

6. L-aspartase, EC 4.3.1.1
   L-Aspartate → Fumarate + Ammonium  (cytosol)
   Genes: WP_093335343.1

Subsystem: Alanine and Aspartate Metabolism